# Cell division > meiotic recombination > meiotic crossover > class I interference-sensitive crossover pathway > pachytene checkpoint protein (PCH2/CRC1)

Organism: Manihot esculenta
Source: MapMan bin assignment (MapMan store resource 540)

Genes assigned to this bin (1):
- LOC110618091 (pachytene checkpoint protein 2 homolog)

Identifier: 13.3.5.1.10
Parent bin: Cell division > meiotic recombination > meiotic crossover > class I interference-sensitive crossover pathway
